# Cell cycle organisation > organelle division > plastid division > plastid-nucleoid partitioning factor (YLMG1)

Organism: Ananas comosus
Source: MapMan bin assignment (PLAZA 5.0)

Genes assigned to this bin (1):
- Aco017403

Identifier: 13.6.1.6
Parent bin: Cell cycle organisation > organelle division > plastid division
